One subsystem of EMBL GEMs Alkaliphilus oremlandii OhILAs, a genome-scale metabolic model of Alkaliphilus oremlandii OhILAs: 7 reactions and 4 genes.
The model file names no subsystems; reactions are grouped by the subsystem or pathway that their identifiers have in BiGG, VMH, KEGG or MetaCyc, so a group may be only a fragment of its pathway.

1. Acetolactate synthase, EC 2.2.1.6
   H+ + 2 Pyruvate => (S)-2-Acetolactate + CO2  (cytosol)
   Genes: WP_012158745.1

2. Ketol-acid reductoisomerase (2,3-dihydroxy-3-methylbutanoate), EC 1.1.1.86
   (R)-2,3-Dihydroxy-3-methylbutanoate + Nicotinamide adenine dinucleotide phosphate <=> (S)-2-Acetolactate + H+ + Nicotinamide adenine dinucleotide phosphate - reduced  (cytosol)

3. Dihydroxy-acid dehydratase (2,3-dihydroxy-3-methylbutanoate), EC 4.2.1.9
   (R)-2,3-Dihydroxy-3-methylbutanoate => 3-Methyl-2-oxobutanoate + H2O  (cytosol)

4. Valine transaminase, EC 2.6.1.6
   2-Oxoglutarate + L-Valine <=> 3-Methyl-2-oxobutanoate + L-Glutamate  (cytosol)
   Genes: WP_012158284.1 or WP_012160331.1

5. Isoleucine transaminase, EC 2.6.1.42
   2-Oxoglutarate + L-Isoleucine <=> (S)-3-Methyl-2-oxopentanoate + L-Glutamate  (cytosol)
   Genes: WP_012158284.1 or WP_012160331.1

6. Leucine transaminase, EC 2.6.1.67
   2-Oxoglutarate + L-Leucine <=> 4-Methyl-2-oxopentanoate + L-Glutamate  (cytosol)
   Genes: WP_012158284.1 or WP_012160331.1

7. L-threonine deaminase, EC 4.3.1.19
   L-Threonine => 2-Oxobutanoate + Ammonium  (cytosol)
   Genes: WP_012158707.1

Subsystem: Valine, leucine, and isoleucine metabolism